Glycolysis in Roseateles aquatilis

Class: Carbohydrate degradation. Proteins placed by automatic annotation (unreviewed entries).

Sub-pathway: D-glyceraldehyde 3-phosphate and glycerone phosphate from D-glucose
Step 2 of 4: glucose-6-phosphate isomerase (EC 5.3.1.9). Genes: pgi (CDN99_25950, A0A246ITL9)
  alpha-D-glucose 6-phosphate = beta-D-fructose 6-phosphate [RHEA:11816]
Step 4 of 4: fructose-bisphosphate aldolase (EC 4.1.2.13). Genes: CDN99_13980 (A0A246JCT7)
  beta-D-fructose 1,6-bisphosphate = D-glyceraldehyde 3-phosphate + dihydroxyacetone phosphate [RHEA:14729]

Sub-pathway: D-glyceraldehyde 3-phosphate from glycerone phosphate
Step 1 of 1: triose-phosphate isomerase (EC 5.3.1.1). Genes: tpiA (CDN99_05980, A0A246JH22)
  D-glyceraldehyde 3-phosphate = dihydroxyacetone phosphate [RHEA:18585]

Sub-pathway: pyruvate from D-glyceraldehyde 3-phosphate
Step 2 of 5: phosphoglycerate kinase (EC 2.7.2.3). Genes: pgk (CDN99_14005, A0A246JD09)
  (2R)-3-phosphoglycerate + ATP = (2R)-3-phospho-glyceroyl phosphate + ADP [RHEA:14801]
Step 3 of 5: phosphoglycerate mutase (2,3-diphosphoglycerate-dependent) (EC 5.4.2.11); phosphoglycerate mutase (2,3-diphosphoglycerate-independent) (EC 5.4.2.12). Genes: gpmA (CDN99_17740, A0A246J671)
  (2R)-2-phosphoglycerate = (2R)-3-phosphoglycerate [RHEA:15901]
Step 4 of 5: phosphopyruvate hydratase (EC 4.2.1.11). Genes: eno (CDN99_12205, A0A246JE49)
  (2R)-2-phosphoglycerate = phosphoenolpyruvate + H2O [RHEA:10164]
Step 5 of 5: pyruvate kinase (EC 2.7.1.40). Genes: pyk (CDN99_13995, A0A246JDZ4)
  pyruvate + ATP = phosphoenolpyruvate + ADP + H(+) [RHEA:18157]
